Glycolysis in Caldisericum exile AZM16c01

Genome GCF_000284335.1 (Other_Bacteria); 10 of 18 orthologous groups present.

- Pgi, Glucose-6-phosphate isomerase (COG0166; EC 5.3.1.9): CSE_RS04405 (WP_014453439.1, 455 aa)
  alpha-D-glucose 6-phosphate = beta-D-fructose 6-phosphate
- PfkA, 6-phosphofructokinase, ATP- or PPi-dependent (COG0205; EC 2.7.1.11;EC 2.7.1.90): CSE_RS03830 (WP_014453328.1, 338 aa), CSE_RS03835 (WP_014453329.1, 320 aa), CSE_RS07280 (WP_014454005.1, 341 aa)
  beta-D-fructose 6-phosphate + ATP = beta-D-fructose 1,6-bisphosphate + ADP + H(+); beta-D-fructose 6-phosphate + diphosphate = beta-D-fructose 1,6-bisphosphate + phosphate + H(+)
- RbsK, 6-phosphofructokinase, ribokinase family (COG0524; EC 2.7.1.11): CSE_RS03295 (WP_014453231.1, 287 aa), CSE_RS06925 (WP_014453932.1, 300 aa)
  beta-D-fructose 6-phosphate + ATP = beta-D-fructose 1,6-bisphosphate + ADP + H(+)
- Fba, Fructose bisphosphate aldolase, class II (COG0191; EC 4.1.2.13): CSE_RS01615 (WP_014452885.1, 307 aa)
  beta-D-fructose 1,6-bisphosphate = D-glyceraldehyde 3-phosphate + dihydroxyacetone phosphate
- TpiA, Triosephosphate isomerase (COG0149; EC 5.3.1.1): CSE_RS03940 (WP_014453348.1, 252 aa)
  D-glyceraldehyde 3-phosphate = dihydroxyacetone phosphate
- GapA, Glyceraldehyde-3-phosphate dehydrogenase (COG0057; EC 1.2.1.12): CSE_RS03045 (WP_014453178.1, 336 aa)
  D-glyceraldehyde 3-phosphate + phosphate + NAD(+) = (2R)-3-phospho-glyceroyl phosphate + NADH + H(+)
- Pgk, 3-phosphoglycerate kinase (COG0126; EC 2.7.2.3): CSE_RS03050 (WP_014453179.1, 396 aa)
  (2R)-3-phosphoglycerate + ATP = (2R)-3-phospho-glyceroyl phosphate + ADP
- GpmA, Phosphoglycerate mutase, BPG-dependent (COG0588; EC 5.4.2.11): CSE_RS01575 (WP_014452876.1, 250 aa)
  (2R)-2-phosphoglycerate = (2R)-3-phosphoglycerate
- Eno, Enolase (COG0148; EC 4.2.1.11): CSE_RS04055 (WP_014453371.1, 426 aa)
  (2R)-2-phosphoglycerate = phosphoenolpyruvate + H2O
- PykF, Pyruvate kinase (COG0469; EC 2.7.1.40): CSE_RS03255 (WP_014453223.1, 477 aa)
  pyruvate + ATP = phosphoenolpyruvate + ADP + H(+)
Not found in this genome: Glk (COG0837), Hxk (COG5026), OxdD (COG2140), Pfk2 (COG4809), Fba1 (COG3588), FbaB (COG1830), GpmI (COG0696), ApgM (COG3635)
